Organism: Candidatus Avelusimicrobium gallicola. Proteins placed by automatic annotation (unreviewed entries).

Sub-pathway: (S)-tetrahydrodipicolinate from L-aspartate
Step 3 of 4: 4-hydroxy-tetrahydrodipicolinate synthase (EC 4.3.3.7). Genes: dapA (B5F75_02660, A0A1Y4DEZ5)
  L-aspartate 4-semialdehyde + pyruvate = (2S,4S)-4-hydroxy-2,3,4,5-tetrahydrodipicolinate + H2O + H(+) [RHEA:34171]

Sub-pathway: LL-2,6-diaminopimelate from (S)-tetrahydrodipicolinate (aminotransferase route)
Step 1 of 1: LL-diaminopimelate aminotransferase (EC 2.6.1.83). Genes: B5F75_04720 (A0A1Y4DM77)
  (2S,6S)-2,6-diaminopimelate + 2-oxoglutarate = (S)-2,3,4,5-tetrahydrodipicolinate + L-glutamate + H2O + H(+) [RHEA:23988]

Sub-pathway: DL-2,6-diaminopimelate from LL-2,6-diaminopimelate
Step 1 of 1: diaminopimelate epimerase (EC 5.1.1.7). Genes: dapF (B5F75_04725, A0A1Y4DD07)
  (2S,6S)-2,6-diaminopimelate = meso-2,6-diaminopimelate [RHEA:15393]

Sub-pathway: L-lysine from DL-2,6-diaminopimelate
Step 1 of 1: diaminopimelate decarboxylase (EC 4.1.1.20). Genes: lysA (B5F75_05710, A0A1Y4DAN7)
  meso-2,6-diaminopimelate + H(+) = L-lysine + CO2 [RHEA:15101]

Pathway: L-lysine biosynthesis via DAP pathway (amino-acid biosynthesis) in Candidatus Avelusimicrobium gallicola.
